Organism: Pandoraea aquatica. Proteins placed by automatic annotation (unreviewed entries).

Member: tRNA (guanine(46)-N(7))-methyltransferase (EC 2.1.1.33). Genes: trmB (PAQ31011_02392, A0A5E4V527)
  guanosine(46) in tRNA + S-adenosyl-L-methionine = N(7)-methylguanosine(46) in tRNA + S-adenosyl-L-homocysteine [RHEA:42708]

Pathway: N(7)-methylguanine-tRNA biosynthesis (trna modification) in Pandoraea aquatica.
